Organism: Bifidobacterium merycicum. Proteins placed by automatic annotation (unreviewed entries).

Sub-pathway: UDP from UMP (UMPK route)
Step 1 of 1: UMP kinase (EC 2.7.4.22). Genes: pyrH (BMERY_0738, A0A087BGV6)
  UMP + ATP = UDP + ADP [RHEA:24400]

Sub-pathway: CTP from UDP
Step 2 of 2: CTP synthase (glutamine hydrolyzing) (EC 6.3.4.2). Genes: pyrG (BMERY_0762, A0A087BGY0)
  UTP + L-glutamine + ATP + H2O = CTP + L-glutamate + ADP + phosphate + 2 H(+) [RHEA:26426]
  UTP + NH4(+) + ATP = CTP + ADP + phosphate + 2 H(+) [RHEA:16597]
  L-glutamine + H2O = L-glutamate + NH4(+) [RHEA:15889]

Pathway: CTP biosynthesis via de novo pathway (pyrimidine metabolism) in Bifidobacterium merycicum.
